DUMP biosynthesis in Chiloscyllium punctatum

Class: Pyrimidine metabolism. Proteins placed by automatic annotation (unreviewed entries).

Sub-pathway: dUMP from dCTP (dUTP route)
Step 2 of 2: dUTP diphosphatase (EC 3.6.1.23). Genes: chiPu_0019213 (A0A401RR37)
  dUTP + H2O = dUMP + diphosphate + H(+) [RHEA:10248]
